Lysine degradation - Aminobacterium sp. MB27-C1
KEGG pathway amiz00310
Organism: Aminobacterium sp. MB27-C1 (Prokaryotes > Bacteria > Synergistota > Aminobacterium)
Derived from the reference map by orthology, which does not show that the pathway is active here.
Class: Metabolism > Amino acid metabolism

## Reactions
- Acetoacetyl-CoA => Acetyl-CoA. 2 Acetyl-CoA <=> CoA + Acetoacetyl-CoA (R00238, EC 2.3.1.9). Catalysed by acetyl-CoA C-acetyltransferase: RBH88_04240.
- L-Lysine <=> D-Lysine (R00460, EC 5.1.1.10). Catalysed by amino-acid racemase: RBH88_07880.
- Enzyme N6-(dihydrolipoyl)lysine => Enzyme N6-(lipoyl)lysine. Enzyme N6-(dihydrolipoyl)lysine + NAD+ <=> Enzyme N6-(lipoyl)lysine + NADH + H+ (R07618, EC 1.8.1.4). Catalysed by dihydrolipoyl dehydrogenase: lpdA (RBH88_01680), RBH88_01685.
- L-Lysine <=> (3S)-3,6-Diaminohexanoate (R00461, EC 5.4.3.2). Catalysed by lysine 2,3-aminomutase: ablA (RBH88_09935).
- Acetoacetate + Butanoyl-CoA => Acetoacetyl-CoA. Butanoyl-CoA + Acetoacetate <=> Butanoic acid + Acetoacetyl-CoA (R01365, EC 2.8.3.9). Catalysed by acetate CoA/acetoacetate CoA-transferase alpha subunit: RBH88_04230; acetate CoA/acetoacetate CoA-transferase beta subunit: RBH88_04235.
